A KEGG organism pathway
Organism: Hymenobacter taeanensis (Prokaryotes > Bacteria > Bacteroidota > Hymenobacter)
Projected from a reference pathway through KEGG orthologs, so not all of it need apply to this organism.

[Reactions]
  Chloroacetaldehyde => Chloroacetic acid. Chloroacetaldehyde + NAD+ + H2O <=> Chloroacetic acid + NADH + H+ (R05286, EC 1.2.1.3). Catalysed by aldehyde dehydrogenase (NAD+): HMJ29_05385.
  Chloroacetic acid => Glycolate. Chloroacetic acid + H2O <=> Glycolate + Hydrochloric acid (R05287, EC 3.8.1.2). Catalysed by 2-haloacid dehalogenase: HMJ29_06750.
  trans-3-Chloroallyl aldehyde => trans-3-Chloroacrylic acid. trans-3-Chloroallyl aldehyde + H2O <=> trans-3-Chloroacrylic acid + 2 H+ (R05237, EC 1.2.1.3). Catalysed by aldehyde dehydrogenase (NAD+): HMJ29_05385.
  cis-3-Chloroallyl aldehyde => cis-3-Chloroacrylic acid. cis-3-Chloroallyl aldehyde + H2O <=> cis-3-Chloroacrylic acid + 2 H+ (R05238, EC 1.2.1.3). Catalysed by aldehyde dehydrogenase (NAD+): HMJ29_05385.

Name of this pathway: Chloroalkane and chloroalkene degradation - Hymenobacter taeanensis
KEGG pathway hts00625
Class: Metabolism > Xenobiotics biodegradation and metabolism
